Organism: Arabis alpina
Source: PlantRegMap
Method: promoter motif matches that lie in conserved elements or pass the FunTFBS conservation filter

Targets with a functional binding site (FunTFBS) (12):
AALP_AA6G335600, AALP_AA2G144100, AALP_AA8G263000, AALP_AA3G034400, AALP_AA2G214400, AALP_AA1G129700, AALP_AA3G019000, AALP_AA3G150700, AALP_AA8G259900, AALP_AA3G201900, AALP_AA7G098000, AALP_AA7G137600

Targets with a motif in a conserved element (69):
AALP_AA1G004200, AALP_AA1G049500, AALP_AA1G117200, AALP_AA1G135900, AALP_AA1G256400, AALP_AA1G300200, AALP_AA2G025700, AALP_AA2G030300, AALP_AA2G115500, AALP_AA2G123200, AALP_AA2G133400, AALP_AA2G178700, AALP_AA2G187400, AALP_AA2G254400, AALP_AA3G008100, AALP_AA3G013700, AALP_AA3G014900, AALP_AA3G069100, AALP_AA3G318400, AALP_AA3G344000, AALP_AA3G373400, AALP_AA4G038100, AALP_AA4G049100, AALP_AA4G071900, AALP_AA4G134600,
AALP_AA4G135400, AALP_AA4G136400, AALP_AA4G156300, AALP_AA4G199800, AALP_AA4G217700, AALP_AA4G247700, AALP_AA5G031800, AALP_AA5G039600, AALP_AA5G066400, AALP_AA5G083200, AALP_AA5G120100, AALP_AA5G120400, AALP_AA5G141100, AALP_AA5G141400, AALP_AA5G223300, AALP_AA5G276000, AALP_AA5G280200, AALP_AA5G282900, AALP_AA6G018900, AALP_AA6G092500, AALP_AA6G102400, AALP_AA6G172400, AALP_AA6G342400, AALP_AA6G358100, AALP_AA7G160200,
AALP_AA7G252700, AALP_AA7G254800, AALP_AA7G260800, AALP_AA8G045500, AALP_AA8G045600, AALP_AA8G128900, AALP_AA8G237100, AALP_AA8G242900, AALP_AA8G271800, AALP_AA8G292100, AALP_AA8G392300, AALP_AA8G428500, AALP_AA8G479500, AALP_AAs45060U000400, AALP_AAs46356U000100, AALP_AAs49431U000100, AALP_AAs59600U000200, AALP_AAs66747U000800, AALP_AAs69390U000800

Regulon: AALP_AA6G291600 targets
